A KEGG organism pathway
Organism: Acetobacterium wieringae (Prokaryotes > Bacteria > Clostridia > Acetobacterium)
Projected from a reference pathway through KEGG orthologs, so not all of it need apply to this organism.
Only part of this genome's gene assignments is listed here.

Reactions
- 2,3-Dimethyl-5-phytylquinol <=> gamma-Tocopherol (R07502, EC 5.5.1.24). Catalysed by tocopherol cyclase: CHL1_000153.
- 2-Methyl-6-phytylquinol <=> delta-Tocopherol (R07503, EC 5.5.1.24). Catalysed by tocopherol cyclase: CHL1_000153.
- 6-Geranylgeranyl-2,3-dimethylbenzene-1,4-diol => gamma-Tocotrienol. gamma-Tocotrienol <=> 6-Geranylgeranyl-2,3-dimethylbenzene-1,4-diol (R10624, EC 5.5.1.24). Catalysed by tocopherol cyclase: CHL1_000153.
- 6-Geranylgeranyl-2-methylbenzene-1,4-diol => delta-Tocotrienol. delta-Tocotrienol <=> 6-Geranylgeranyl-2-methylbenzene-1,4-diol (R10623, EC 5.5.1.24). Catalysed by tocopherol cyclase: CHL1_000153.
- 4-Hydroxy-3-polyprenylbenzoate => 2-Polyprenylphenol. 2-Polyprenylphenol + CO2 <=> 4-Hydroxy-3-polyprenylbenzoate (R04985, EC 4.1.1.98). Catalysed by flavin prenyltransferase: CHL1_000350.
- Phylloquinone => Phylloquinol. Phylloquinone + NADH + H+ <=> Phylloquinol + NAD+ (R03816, EC 1.6.5.2). Catalysed by NAD(P)H dehydrogenase (quinone): CHL1_001170.
- Menaquinone => Menaquinol. Menaquinone + H+ + NADH <=> Menaquinol + NAD+ (R02964, EC 1.6.5.2). Catalysed by NAD(P)H dehydrogenase (quinone): CHL1_001170.

The pathway described above: Ubiquinone and other terpenoid-quinone biosynthesis - Acetobacterium wieringae
KEGG pathway awi00130
Class: Metabolism > Metabolism of cofactors and vitamins

Ubiquinone (UQ), also called coenzyme Q, and plastoquinone (PQ) are electron carriers in oxidative phosphorylation and photosynthesis, respectively. The quinoid nucleus of ubiquinone is derived from the shikimate pathway; 4-hydroxybenzoate is directly formed from chorismate in bacteria, while it can be formed from either chorismate or tyrosine in yeast. The following biosynthesis of terpenoid moiety involves reactions of prenylation, decarboxylation, and three hydroxylations alternating with three methylations. The order of these reactions are somewhat different between bacteria and yeast. Phylloquinone (vitamin K1), menaquinone (vitamin K2), and tocopherol (vitamin E) are fat-soluble vitamins. Phylloquinone is a compound present in all photosynthetic plants serving as a cofactor for photosystem I-mediated electron transport. Menaquinone is an obligatory component of the electron-transfer pathway in bacteria.
